Iron-sulfur cluster biosynthesis in Lachancea quebecensis

Class: Cofactor biosynthesis. Proteins placed by automatic annotation (unreviewed entries).

Other members. Genes: LAQU0_S01e06392g (A0A0P1KM55)
